Upstream protein: AMOT
Organism: Homo sapiens
Modification: phosphorylation
Evidence: text mining, prediction, high-throughput screens or automatic expansion of pathway diagrams; not curated as such by hand; the effect may be indirect
Protein name: Angiomotin

Proteins and sites reported downstream:
- WWTR1: Ser89 [Reactome; PMID 21205866]
- YAP1: Ser127 [REACH, Reactome; PMID 21205866, 21832154, 26269582]